Pathway: GnRH signaling pathway - Haliaeetus albicilla (white-tailed eagle)
KEGG pathway hald04912
Organism: Haliaeetus albicilla (white-tailed eagle) (Eukaryotes > Animals > Birds > Accipitriformes)
The steps and any description are KEGG's general ones. This genome's genes are matched to them by orthology.
Class: Organismal Systems > Endocrine system

[Interactions and regulation (reference wiring, genes placed by orthology)]
Key: -> activation, -| inhibition, => induced expression, =| repressed expression, --- binding, -+- dissociation, ..> indirect effect, -/- lost interaction, ... state change.
GNRH1 -> 104310399 [GNRHR]
104310399 [GNRHR] -> GNAS; GNA11/104316875 [GNAQ]
GNAS -> ADCY1 group (ADCY1, ADCY5, ADCY7, ADCY8, ADCY9)
ADCY1 group is linked to PRKACB via 3',5'-Cyclic AMP
PRKACB -> ATF4 (phosphorylation)
GNA11/104316875 [GNAQ] -> PLCB4/PLCB1/PLCB2
PLCB4/PLCB1/PLCB2 is linked to ITPR1/ITPR2/ITPR3 via D-myo-Inositol 1,4,5-trisphosphate
PLCB4/PLCB1/PLCB2 is linked to PRKCA/PRKCD via Diacylglycerol
ITPR1/ITPR2/ITPR3 is linked to CALM1 group (CALM1, CALML4, CALM2, 104311303 [CALM]) via Calcium cation
CALM1 group -> CAMK2G/CAMK2D
PRKCA/PRKCD ..> MAP3K1 group (MAP3K1, MAP3K2, MAP3K3, MAP3K4, 104320698 [MAP3K3]); PLA2G4F group (PLA2G4F, PLA2G4A, PLA2G4B, 104325161 [PLA2G4], 104320106 [PLA2G4], 104316392 [PLA2G4], 104324072 [PLA2G4], 104324073 [PLA2G4]); PLD1
PRKCA/PRKCD -> RAF1 (phosphorylation)
MAP3K1 group -> MAP2K3/MAP2K6 (phosphorylation)
MAP2K3/MAP2K6 -> MAPK11 group (MAPK11, MAPK12, MAPK14, MAPK13) (phosphorylation)
RAF1 -> MAP2K1/MAP2K2 (phosphorylation)
MAP2K1/MAP2K2 -> MAPK1 (phosphorylation)
MAPK1 -> EGR1 (phosphorylation)
MMP2 -> HBEGF
HBEGF -> EGFR
EGFR -> GRB2
GRB2 -> SOS2/SOS1
SOS2/SOS1 -> HRAS/KRAS/NRAS
HRAS/KRAS/NRAS -> RAF1
CDC42 ..> MAP3K1
MAP3K1 -> MAP2K4 (phosphorylation)
MAP2K4 -> MAPK10/MAPK8/MAPK9 (phosphorylation)
MAPK10/MAPK8/MAPK9 -> JUN (phosphorylation)

[Genes]
GNRH1 (104315100): progonadoliberin-1 [K05252]
104310399: gonadotropin-releasing hormone II receptor-like [K04280]
GNAS (104321690): guanine nucleotide-binding protein G(s) subunit alpha isoform X1 [K04632]
ADCY1 (104319114): adenylate cyclase type 1 [K08041; EC 4.6.1.1]
ADCY5 (104317582): adenylate cyclase type 5 [K08045; EC 4.6.1.1]
ADCY7 (104320370): adenylate cyclase type 7 isoform X1 [K08047; EC 4.6.1.1]
ADCY8 (104318994): adenylate cyclase type 8 [K08048; EC 4.6.1.1]
ADCY9 (104320863): adenylate cyclase type 9 [K08049; EC 4.6.1.1]
PRKACB (104317122): cAMP-dependent protein kinase catalytic subunit beta [K04345; EC 2.7.11.11]
ATF4 (104312095): cyclic AMP-dependent transcription factor ATF-4 [K04374]
104316875: guanine nucleotide-binding protein G(q) subunit alpha [K04634]
GNA11 (104323367): guanine nucleotide-binding protein subunit alpha-11 [K04635]
PLCB4 (104322394): 1-phosphatidylinositol 4,5-bisphosphate phosphodiesterase beta-4 isoform X1 [K05858; EC 3.1.4.11]
PLCB1 (104317497): 1-phosphatidylinositol 4,5-bisphosphate phosphodiesterase beta-1 [K05858; EC 3.1.4.11]
PLCB2 (104317813): 1-phosphatidylinositol 4,5-bisphosphate phosphodiesterase beta-2 isoform X1 [K05858; EC 3.1.4.11]
ITPR1 (104322104): inositol 1,4,5-trisphosphate receptor type 1 [K04958]
ITPR2 (104315324): inositol 1,4,5-trisphosphate receptor type 2 [K04959]
ITPR3 (104313840): LOW QUALITY PROTEIN: inositol 1,4,5-trisphosphate receptor type 3 [K04960]
104311303: calmodulin-like [K02183]
CALM1 (104320271): LOW QUALITY PROTEIN: calmodulin-A-like [K02183]
CALML4 (104322318): calmodulin-like protein 4 [K02183]
CALM2 (104322824): calmodulin [K02183]
CAMK2G (104313645): calcium/calmodulin-dependent protein kinase type II subunit gamma isoform X1 [K04515; EC 2.7.11.17]
CAMK2D (104321755): calcium/calmodulin-dependent protein kinase type II subunit delta [K04515; EC 2.7.11.17]
PRKCA (104313281): protein kinase C alpha type [K02677; EC 2.7.11.13]
PRKCD (104316544): protein kinase C delta type isoform X1 [K06068; EC 2.7.11.13]
CACNA1C (104325178): LOW QUALITY PROTEIN: voltage-dependent L-type calcium channel subunit alpha-1C-like [K04850]
CACNA1S (104323775): voltage-dependent L-type calcium channel subunit alpha-1S [K04857]
MAP3K1 (104319316): mitogen-activated protein kinase kinase kinase 1 [K04416; EC 2.7.11.25]
MAP3K2 (104325911): mitogen-activated protein kinase kinase kinase 2 isoform X1 [K04420; EC 2.7.11.25]
MAP3K3 (104318986): mitogen-activated protein kinase kinase kinase 3 isoform X1 [K04421; EC 2.7.11.25]
104320698: mitogen-activated protein kinase kinase kinase 3-like [K04421; EC 2.7.11.25]
MAP3K4 (104316804): mitogen-activated protein kinase kinase kinase 4 [K04428; EC 2.7.11.25]
MAP2K3 (104323060): dual specificity mitogen-activated protein kinase kinase 3 [K04432; EC 2.7.12.2]
MAP2K6 (104324566): dual specificity mitogen-activated protein kinase kinase 6 [K04433; EC 2.7.12.2]
MAPK11 (104314092): mitogen-activated protein kinase 11-like [K04441; EC 2.7.11.24]
MAPK12 (104317180): mitogen-activated protein kinase 12-like [K04441; EC 2.7.11.24]
MAPK14 (104323607): mitogen-activated protein kinase 14 [K04441; EC 2.7.11.24]
MAPK13 (104323608): mitogen-activated protein kinase 13 [K04441; EC 2.7.11.24]
PLA2G4F (104313731): cytosolic phospholipase A2 zeta isoform X1 [K16342; EC 3.1.1.4]
104325161: cytosolic phospholipase A2 epsilon-like [K16342; EC 3.1.1.4]
104320106: cytosolic phospholipase A2 epsilon-like [K16342; EC 3.1.1.4]
104316392: cytosolic phospholipase A2 epsilon-like [K16342; EC 3.1.1.4]
PLA2G4A (104317399): cytosolic phospholipase A2 [K16342; EC 3.1.1.4]
PLA2G4B (104318325): cytosolic phospholipase A2 beta [K16342; EC 3.1.1.4]
104324072: cytosolic phospholipase A2 epsilon-like [K16342; EC 3.1.1.4]
104324073: cytosolic phospholipase A2 epsilon-like [K16342; EC 3.1.1.4]
PLD1 (104323534): phospholipase D1 isoform X1 [K01115; EC 3.1.4.4]
CDC42 (104316583): cell division control protein 42 homolog isoform X1 [K04393]
MAP2K4 (104314879): dual specificity mitogen-activated protein kinase kinase 4 [K04430; EC 2.7.12.2]
MAPK10 (104324418): mitogen-activated protein kinase 10-like [K04440; EC 2.7.11.24]
MAPK8 (104317444): mitogen-activated protein kinase 8 isoform X1 [K04440; EC 2.7.11.24]
MAPK9 (104317803): mitogen-activated protein kinase 9 isoform X1 [K04440; EC 2.7.11.24]
JUN (104312836): transcription factor AP-1 [K04448]
CGA (104319285): glycoprotein hormones alpha chain [K08522]
FSHB (104323813): follitropin subunit beta [K05250]
MMP2 (104318434): 72 kDa type IV collagenase isoform X1 [K01398; EC 3.4.24.24]
HBEGF (104319365): LOW QUALITY PROTEIN: proheparin-binding EGF-like growth factor [K08523]
EGFR (104314842): epidermal growth factor receptor [K04361; EC 2.7.10.1]
GRB2 (104319328): growth factor receptor-bound protein 2 [K04364]
SOS2 (104325774): son of sevenless homolog 2 [K03099]
SOS1 (104316833): son of sevenless homolog 1 [K03099]
HRAS (104317684): GTPase HRas [K02833]
KRAS (104323482): GTPase KRas [K07827]
NRAS (104318405): GTPase NRas [K07828]
RAF1 (104321152): RAF proto-oncogene serine/threonine-protein kinase isoform X1 [K04366; EC 2.7.11.1]
MAP2K1 (104322861): dual specificity mitogen-activated protein kinase kinase 1 [K04368; EC 2.7.12.2]
MAP2K2 (104318307): dual specificity mitogen-activated protein kinase kinase 2 [K04369; EC 2.7.12.2]
MAPK1 (104319172): LOW QUALITY PROTEIN: mitogen-activated protein kinase 1-like [K04371; EC 2.7.11.24]
EGR1 (104316241): early growth response protein 1 [K09203]
